# DNA replication - Pectobacterium parvum
KEGG pathway ppav03030
Organism: Pectobacterium parvum (Prokaryotes > Bacteria > Enterobacteria > Pectobacterium)
The steps and any description are KEGG's general ones. This genome's genes are matched to them by orthology.
Class: Genetic Information Processing > Replication and repair

A complex network of interacting proteins and enzymes is required for DNA replication. Generally, DNA replication follows a multistep enzymatic pathway. At the DNA replication fork, a DNA helicase (DnaB or MCM complex) precedes the DNA synthetic machinery and unwinds the duplex parental DNA in cooperation with the SSB or RPA. On the leading strand, replication occurs continuously in a 5 to 3 direction, whereas on the lagging strand, DNA replication occurs discontinuously by synthesis and joining of short Okazaki fragments. In prokaryotes, the leading strand replication apparatus consists of a DNA polymerase (pol III core), a sliding clamp (beta), and a clamp loader (gamma delta complex). The DNA primase (DnaG) is needed to form RNA primers. Normally, during replication of the lagging-strand DNA template, an RNA primer is removed either by an RNase H or by the 5 to 3 exonuclease activity of DNA pol I, and the DNA ligase joins the Okazaki fragments. In eukaryotes, three DNA polymerases (alpha, delta, and epsilon) have been identified. DNA primase forms a permanent complex with DNA polymerase alpha. PCNA and RFC function as a clamp and a clamp loader. FEN 1 and RNase H1 remove the RNA from the Okazaki fragments and DNA ligase I joins the DNA.

## Genes
  LOZ86_11220: DNA polymerase III subunit theta [K02345; EC 2.7.7.7]
  dnaQ (LOZ86_05735): DNA polymerase III subunit epsilon [K02342; EC 2.7.7.7]
  dnaE (LOZ86_16845): DNA polymerase III subunit alpha [K02337; EC 2.7.7.7]
  dnaX (LOZ86_15445): DNA polymerase III subunit gamma/tau [K02343; EC 2.7.7.7]
  holB (LOZ86_09095): DNA polymerase III subunit delta' [K02341; EC 2.7.7.7]
  holA (LOZ86_06470): DNA polymerase III subunit delta [K02340; EC 2.7.7.7]
  LOZ86_03990: DNA polymerase III subunit psi [K02344; EC 2.7.7.7]
  LOZ86_19185: DNA polymerase III subunit chi [K02339; EC 2.7.7.7]
  dnaN (LOZ86_00010): DNA polymerase III subunit beta [K02338; EC 2.7.7.7]
  dnaB (LOZ86_17635): replicative DNA helicase [K02314; EC 5.6.2.3]
  dnaG (LOZ86_04170): DNA primase [K02316; EC 2.7.7.101]
  ssb1 (LOZ86_17690): single-stranded DNA-binding protein SSB1 [K03111]
  rnhB (LOZ86_16850): ribonuclease HII [K03470; EC 3.1.26.4]
  polA (LOZ86_00830): DNA polymerase I [K02335; EC 2.7.7.7]
  ligA (LOZ86_04855): NAD-dependent DNA ligase LigA [K01972; EC 6.5.1.2]
  ligB (LOZ86_00930): NAD-dependent DNA ligase LigB [K01972; EC 6.5.1.2]
